Xylan Metabolism in Caulobacter henricii CB4
Subsystem of EMBL GEMs Caulobacter henricii CB4, a genome-scale metabolic model of Caulobacter henricii CB4. It holds 6 reactions and 4 genes.
The model file names no subsystems; reactions are grouped by the subsystem or pathway that their identifiers have in BiGG, VMH, KEGG or MetaCyc, so a group may be only a fragment of its pathway.

1. Alpha-glucuronidase, de-branching xylan
   H2O + Xylan (4 backbone units, 1 glcur side chain) ⇌ D-Glucuronate + Xylotetraose  (cytosol)
   Genes: WP_062144477.1

2. Exo-xylosidase
   3 H2O + Xylotetraose ⇌ 4 D-Xylose  (cytosol)
   Genes: WP_062144458.1 or WP_062148226.1

3. Exo-xylosidase
   2 H2O + Xylotriose ⇌ 3 D-Xylose  (cytosol)
   Genes: WP_062144458.1 or WP_062148226.1

4. Exo-xylosidase
   H2O + Xylobiose ⇌ 2 D-Xylose  (cytosol)
   Genes: WP_062144458.1 or WP_062148226.1

5. Xylanase (endo-acting) (extracellular)
   H2O + Xylan (12 backbone units, 3 glcur side chain) → Xylan (4 backbone units, 1 glcur side chain) + Xylan (8 backbone units, 2 glcur side chain)  (extracellular space)
   Genes: WP_084746093.1

6. Xylanase (endo-acting) (extracellular)
   H2O + Xylan (8 backbone units, 2 glcur side chain) → 2 Xylan (4 backbone units, 1 glcur side chain)  (extracellular space)
   Genes: WP_084746093.1